Organism: Brachypodium distachyon
Source: MapMan bin assignment (PLAZA 5.0)

Genes assigned to this bin (41):
Bradi1g71745, Bradi2g25374, Bradi3g00774, Bradi3g00840, Bradi3g59147, Bradi3g59160, Bradi4g23217, LOC100820939, LOC100821081, LOC100821303, LOC100821443, LOC100822472, LOC100822558, LOC100823526, LOC100824727, LOC100825825, LOC100826866, LOC100827317, LOC100827502, LOC100828669, LOC100828826, LOC100829312, LOC100829421, LOC100829532, LOC100833278,
LOC100833632, LOC100837156, LOC100837461, LOC100837765, LOC100838072, LOC100838407, LOC100838727, LOC100840205, LOC100840237, LOC100842672, LOC100843561, LOC100843823, LOC100846622, LOC104581607, LOC104583401, LOC112268504

MapMan bin: RNA biosynthesis > organelle machinery > transcriptional regulation > transcription factor (mTERF)
Identifier: 15.6.2.2
Parent bin: RNA biosynthesis > organelle machinery > transcriptional regulation
